# Propanoate metabolism - Staphylococcus sp. AntiMn-1
KEGG pathway stap00640
Organism: Staphylococcus sp. AntiMn-1 (Prokaryotes > Bacteria > Bacilli > Staphylococcus)
Derived from the reference map by orthology, which does not show that the pathway is active here.
Only part of this genome's gene assignments is listed here.
Class: Metabolism > Carbohydrate metabolism

Reactions:
  Oxaloacetate + Propanoyl-CoA <=> 2-Methylcitrate. 2-Methylcitrate + CoA <=> Propanoyl-CoA + Oxaloacetate + H2O (R00931, EC 2.3.3.5). Catalysed by 2-methylcitrate synthase: AOB58_253.
  (Z)-But-2-ene-1,2,3-tricarboxylate <=> (2S,3R)-3-Hydroxybutane-1,2,3-tricarboxylate. (2S,3R)-3-Hydroxybutane-1,2,3-tricarboxylate <=> (Z)-But-2-ene-1,2,3-tricarboxylate + H2O (R04425, EC 4.2.1.99). Catalysed by aconitate hydratase A / 2-methylisocitrate dehydratase: AOB58_589.
  Propanoyl-CoA <=> Propionyladenylate. Propionyladenylate + CoA <=> AMP + Propanoyl-CoA (R00926, EC 6.2.1.1). Catalysed by acetyl-CoA synthetase: AOB58_1689, AOB58_2063, AOB58_212.
  Propionyladenylate <=> Propanoate. ATP + Propanoate <=> Diphosphate + Propionyladenylate (R01354, EC 6.2.1.1). Catalysed by acetyl-CoA synthetase: AOB58_1689, AOB58_2063, AOB58_212.
  Propanoyl phosphate <=> Propanoyl-CoA. Propanoyl-CoA + Orthophosphate <=> Propanoyl phosphate + CoA (R00921, EC 2.3.1.8). Catalysed by phosphate acetyltransferase: AOB58_1341.
  Thiamin diphosphate + 2-Oxobutanoate => 2-(alpha-Hydroxypropyl)thiamine diphosphate. 2-Oxobutanoate + Thiamin diphosphate <=> 2-(alpha-Hydroxypropyl)thiamine diphosphate + CO2 (R10996, EC 1.2.4.4). Catalysed by 2-oxoisovalerate dehydrogenase E1 component subunit alpha: AOB58_425; 2-oxoisovalerate dehydrogenase E1 component subunit beta: AOB58_426.
  2-(alpha-Hydroxypropyl)thiamine diphosphate + Enzyme N6-(lipoyl)lysine <=> Enzyme N6-(S-propyldihydrolipoyl)lysine + Thiamin diphosphate (R10997, EC 1.2.4.4). Catalysed by 2-oxoisovalerate dehydrogenase E1 component subunit alpha: AOB58_425; 2-oxoisovalerate dehydrogenase E1 component subunit beta: AOB58_426.
  Enzyme N6-(S-propyldihydrolipoyl)lysine => Enzyme N6-(dihydrolipoyl)lysine + Propanoyl-CoA. Propanoyl-CoA + Enzyme N6-(dihydrolipoyl)lysine <=> CoA + Enzyme N6-(S-propyldihydrolipoyl)lysine (R10998, EC 2.3.1.168). Catalysed by 2-oxoisovalerate dehydrogenase E2 component (dihydrolipoyl transacylase): AOB58_427.
  Enzyme N6-(dihydrolipoyl)lysine => Enzyme N6-(lipoyl)lysine. Enzyme N6-(dihydrolipoyl)lysine + NAD+ <=> Enzyme N6-(lipoyl)lysine + NADH + H+ (R07618, EC 1.8.1.4). Catalysed by dihydrolipoyl dehydrogenase: AOB58_424, AOB58_903.
  Propanoate <=> Propanoyl-CoA. Acetyl-CoA + Propanoate <=> Acetate + Propanoyl-CoA (R00928, EC 2.8.3.1). Catalysed by propionate CoA-transferase: AOB58_1743.
  Propanoate <=> Propanoyl phosphate. ATP + Propanoate <=> ADP + Propanoyl phosphate (R01353, EC 2.7.2.1). Catalysed by acetate kinase: AOB58_235.
  Propenoyl-CoA => Propanoyl-CoA. Propanoyl-CoA + NADP+ <=> Propenoyl-CoA + NADPH + H+ (R00919, EC 1.3.1.-). Catalysed by acrylyl-CoA reductase (NADPH): AOB58_2376.
  beta-Alanine <=> 3-Oxopropanoate. beta-Alanine + 2-Oxoglutarate <=> 3-Oxopropanoate + L-Glutamate (R00908, EC 2.6.1.19). Catalysed by 4-aminobutyrate aminotransferase / (S)-3-amino-2-methylpropionate transaminase / 5-aminovalerate transaminase: AOB58_2029.
  Acetyl-CoA => Malonyl-CoA. ATP + Acetyl-CoA + HCO3- <=> ADP + Orthophosphate + Malonyl-CoA (R00742, EC 6.4.1.2). Catalysed by acetyl-CoA carboxylase, biotin carboxylase subunit: AOB58_338, AOB58_413; acetyl-CoA carboxylase carboxyl transferase subunit alpha: AOB58_249; acetyl-CoA carboxylase carboxyl transferase subunit beta: AOB58_248; acetyl-CoA carboxylase biotin carboxyl carrier protein: AOB58_337, AOB58_412.
  Succinate <=> Succinyl-CoA. ATP + Succinate + CoA <=> ADP + Orthophosphate + Succinyl-CoA (R00405, EC 6.2.1.5). Catalysed by succinyl-CoA synthetase alpha subunit: AOB58_698; succinyl-CoA synthetase beta subunit: AOB58_699.
  2-Hydroxybutanoic acid <=> 2-Oxobutanoate. 2-Hydroxybutanoic acid + NAD+ <=> 2-Oxobutanoate + NADH + H+ (R01000, EC 1.1.1.27). Catalysed by L-lactate dehydrogenase: AOB58_183, AOB58_2102.
  (S)-Lactate <=> Lactoyl-CoA. Lactoyl-CoA + Propanoate <=> (S)-Lactate + Propanoyl-CoA (R01449, EC 2.8.3.1). Catalysed by propionate CoA-transferase: AOB58_1743.
